Organism: Saccharum spontaneum
Source: MapMan bin assignment (PLAZA 5.0)

Basal transcription factor (20):
Sspon.01G0015880-2B, Sspon.01G0033700-1A, Sspon.01G0033700-1P, Sspon.01G0033700-2B, Sspon.01G0033700-3D, Sspon.01G0038880-1B, Sspon.01G0038880-2D, Sspon.06G0010580-1A, Sspon.06G0010580-2B, Sspon.06G0010580-3D, Sspon.06G0013810-1A, Sspon.06G0013810-2C, Sspon.07G0000530-1A, Sspon.07G0000530-2B, Sspon.07G0000530-3C, Sspon.07G0000530-4D, Sspon.07G0000770-1A, Sspon.07G0000770-2D, Sspon.07G0021110-1B, Sspon.07G0030010-2D

Transcription factor (73):
Sspon.01G0010300-1A Sspon.01G0010300-2B Sspon.01G0029620-1A Sspon.01G0029620-1P Sspon.01G0032130-1A Sspon.01G0032130-1T Sspon.01G0032130-2B Sspon.01G0032130-3D Sspon.01G0047910-1B Sspon.01G0047910-1P Sspon.01G0047910-2D Sspon.01G0054330-1C Sspon.01G0054330-2D Sspon.02G0004370-1A Sspon.02G0004370-1P Sspon.02G0004370-2B Sspon.02G0007380-1A Sspon.02G0007380-2C Sspon.02G0007890-1A Sspon.02G0007890-2B Sspon.02G0007890-3C Sspon.02G0007890-4D Sspon.02G0016260-1A Sspon.02G0016260-2B Sspon.02G0035570-1B
Sspon.02G0037430-2D Sspon.02G0043540-1B Sspon.02G0043540-2C Sspon.02G0043540-3D Sspon.02G0044760-1B Sspon.02G0044760-2C Sspon.03G0017840-1A Sspon.03G0033040-1B Sspon.03G0033040-2C Sspon.04G0002080-1A Sspon.04G0002080-2B Sspon.04G0002080-3C Sspon.04G0002900-1A Sspon.04G0002900-2C Sspon.04G0003370-1A Sspon.04G0003370-2B Sspon.04G0003370-3C Sspon.04G0008830-2C Sspon.04G0008830-3D Sspon.04G0009810-2B Sspon.04G0022490-1B Sspon.04G0022490-2D Sspon.04G0026330-1B Sspon.04G0026330-2C Sspon.04G0028250-1B
Sspon.04G0028250-2C Sspon.06G0001950-1A Sspon.06G0001950-2B Sspon.06G0001950-3D Sspon.06G0019910-1B Sspon.06G0019910-2C Sspon.06G0022130-1B Sspon.06G0022130-2C Sspon.06G0022130-3D Sspon.06G0033850-1D Sspon.07G0000060-1A Sspon.07G0000060-2B Sspon.07G0000060-3C Sspon.07G0008300-1A Sspon.07G0008300-2B Sspon.07G0008300-3C Sspon.08G0005300-1A Sspon.08G0011260-1A Sspon.08G0011260-2C Sspon.08G0011260-3D Sspon.08G0014960-1A Sspon.08G0014960-2B Sspon.08G0014960-3D

MapMan bin: RNA biosynthesis > organelle machinery > transcriptional regulation
Identifier: 15.6.2
Parent bin: RNA biosynthesis > organelle machinery
Child terms with annotated genes: RNA biosynthesis > organelle machinery > transcriptional regulation > basal transcription factor (Sigma) (20); RNA biosynthesis > organelle machinery > transcriptional regulation > transcription factor (mTERF) (73)
